# Cobalamin transport and metabolism - Urbifossiella limnaea
KEGG pathway uli04980
Organism: Urbifossiella limnaea (Prokaryotes > Bacteria > Planctomycetota > Urbifossiella)
Genes are placed on KEGG's reference pathway by orthology. The organism may not use every step.
Only part of this genome's gene assignments is listed here.
Class: Organismal Systems > Digestive system

Genes
* metH (ETAA1_18590): Methionine synthase [K00548; EC 2.1.1.13]
